Tryptophan metabolism - Populus trichocarpa (black cottonwood)
KEGG pathway pop00380
Organism: Populus trichocarpa (black cottonwood) (Eukaryotes > Plants > Eudicots > Willow family)
Derived from the reference map by orthology, which does not show that the pathway is active here.
Class: Metabolism > Amino acid metabolism

## Melatonin biosynthesis, plants, tryptophan => serotonin => melatonin (module M00936, partly present)
1. L-Tryptophan => Tryptamine. L-Tryptophan <=> Tryptamine + CO2 (R00685, EC 4.1.1.105, 4.1.1.28). Catalysed by aromatic-L-amino-acid/L-tryptophan decarboxylase: 18104108, 7459533, 7466062, 7489641, 7490797.
2. Tryptamine => Serotonin. Reaction R12659. No gene is listed for this step.
3. Serotonin => N-Acetylserotonin. Acetyl-CoA + Serotonin <=> CoA + N-Acetylserotonin (R02911, EC 2.3.1.87). Catalysed by aralkylamine N-acetyltransferase: 7472491, 7483916.
4. N-Acetylserotonin => Melatonin. S-Adenosyl-L-methionine + N-Acetylserotonin <=> S-Adenosyl-L-homocysteine + Melatonin (R03130, EC 2.1.1.4). Catalysed by caffeic acid 3-O-methyltransferase / acetylserotonin O-methyltransferase / flavone 3'-O-methyltransferase: 112326165, 7455369, 7464476, 7486809, 7487746, 7489078, 7491420, 7493466; acetylserotonin O-methyltransferase, plant: 18103085, 18103086, 18108581, 7470243, 7470244, 7474975, 7474976, 7497384.

## Further reactions
  5-Hydroxy-L-tryptophan => Serotonin. 5-Hydroxy-L-tryptophan <=> Serotonin + CO2 (R02701, EC 4.1.1.28). Catalysed by aromatic-L-amino-acid/L-tryptophan decarboxylase: 18104108, 7459533, 7466062, 7489641, 7490797.
  3-Hydroxyanthranilate => Cinnavalininate. 2 3-Hydroxyanthranilate + 4 Oxygen <=> Cinnavalininate + 2 Superoxide + 2 Hydrogen peroxide + 2 H+ (R02670, EC 1.11.1.6). Catalysed by catalase: 7492123, 7494699, 7496858.
  Indole-3-acetate => 2-Oxoindole-3-acetate. Indole-3-acetate + 2-Oxoglutarate + Oxygen <=> 2-Oxoindole-3-acetate + Succinate + CO2 (R12501, EC 1.14.11.-). Catalysed by 2-oxoglutarate-dependent dioxygenase: 7480362, 7489058.
  Indole-3-acetaldehyde => Indole-3-acetate. Indole-3-acetaldehyde + NAD+ + H2O <=> Indole-3-acetate + NADH + H+ (R02678, EC 1.2.1.3). Catalysed by aldehyde dehydrogenase (NAD+): 18095692, 7453761, 7460961, 7466457, 7479170, 7480051, 7480157, 7481430, 7483487; aldehyde dehydrogenase family 7 member A1: 7475079, 7477690.
  Indolepyruvate => Indole-3-acetate. Indolepyruvate + NADPH + H+ + Oxygen <=> Indole-3-acetate + NADP+ + H2O + CO2 (R10181, EC 1.14.13.168). Catalysed by indole-3-pyruvate monooxygenase: 18099172, 18105996, 18111290, 7461094, 7462947, 7462966, 7473157, 7477015, 7492439, 7494766, 7495723, 7495747.
  Indolepyruvate => L-Tryptophan. L-Methionine + Indolepyruvate <=> 4-Methylthio-2-oxobutanoic acid + L-Tryptophan (R12055, EC 2.6.1.-). Catalysed by aromatic aminotransferase: 7490978.
  (Indol-3-yl)acetamide => Indole-3-acetate. (Indol-3-yl)acetamide + H2O <=> Indole-3-acetate + Ammonia (R03096, EC 3.5.1.4). Catalysed by amidase: 18109837, 7472141, 7472143, 7472144, 7477870, 7477871, 7481767.
  L-Tryptophan => Indolepyruvate. L-Tryptophan + Pyruvate <=> Indolepyruvate + L-Alanine (R10180, EC 2.6.1.99). Catalysed by L-tryptophan---pyruvate aminotransferase: 112324299, 112328448, 7456901, 7492386.
  2-Oxoadipate => Glutaryl-CoA. 2-Oxoadipate + CoA + NAD+ <=> Glutaryl-CoA + CO2 + NADH + H+ (R01933, EC 1.2.1.-). Catalysed by dihydrolipoyl dehydrogenase: 7471086, 7485860, 7485915, 7489415; 2-oxoglutarate dehydrogenase E2 component (dihydrolipoamide succinyltransferase): 7468509, 7478711, 7483625.
  Crotonoyl-CoA => (S)-3-Hydroxybutanoyl-CoA. (S)-3-Hydroxybutanoyl-CoA <=> Crotonoyl-CoA + H2O (R03026, EC 4.2.1.17). Catalysed by enoyl-CoA hydratase: 7485829, 7485897.
  Acetoacetyl-CoA => Acetyl-CoA. 2 Acetyl-CoA <=> CoA + Acetoacetyl-CoA (R00238, EC 2.3.1.9). Catalysed by acetyl-CoA C-acetyltransferase: 7458471, 7469336.
  5-Hydroxykynurenine => 5-Hydroxykynurenamine. 5-Hydroxykynurenamine + CO2 <=> 5-Hydroxykynurenine (R04909, EC 4.1.1.28). Catalysed by aromatic-L-amino-acid/L-tryptophan decarboxylase: 18104108, 7459533, 7466062, 7489641, 7490797.
  5-Hydroxyindoleacetaldehyde => 5-Hydroxyindoleacetate. 5-Hydroxyindoleacetaldehyde + NAD+ + H2O <=> 5-Hydroxyindoleacetate + H+ + NADH (R04903, EC 1.2.1.3). Catalysed by aldehyde dehydrogenase (NAD+): 18095692, 7453761, 7460961, 7466457, 7479170, 7480051, 7480157, 7481430, 7483487; aldehyde dehydrogenase family 7 member A1: 7475079, 7477690.
